Lipid IV(A) biosynthesis in Marinobacterium marinum

Class: Glycolipid biosynthesis. Proteins placed by automatic annotation (unreviewed entries).

Sub-pathway: lipid IV(A) from (3R)-3-hydroxytetradecanoyl-[acyl-carrier-protein] and UDP-N-acetyl-alpha-D-glucosamine
Step 1 of 6: acyl-[acyl-carrier-protein]--UDP-N-acetylglucosamine O-acyltransferase (EC 2.3.1.129). Genes: lpxA (H1S06_10555, A0A7W1WYZ4)
  a (3R)-hydroxyacyl-[ACP] + UDP-N-acetyl-alpha-D-glucosamine = a UDP-3-O-[(3R)-3-hydroxyacyl]-N-acetyl-alpha-D-glucosamine + holo-[ACP] [RHEA:67812]
Step 2 of 6: UDP-3-O-acyl-N-acetylglucosamine deacetylase (EC 3.5.1.108). Genes: lpxC (H1S06_08750, A0A7W1WY97)
  a UDP-3-O-[(3R)-3-hydroxyacyl]-N-acetyl-alpha-D-glucosamine + H2O = a UDP-3-O-[(3R)-3-hydroxyacyl]-alpha-D-glucosamine + acetate [RHEA:67816]
Step 4 of 6: UDP-2,3-diacylglucosamine diphosphatase (EC 3.6.1.54). Genes: lpxH (H1S06_07230, A0A7W1WXQ5)
  UDP-2-N,3-O-bis[(3R)-3-hydroxytetradecanoyl]-alpha-D-glucosamine + H2O = 2-N,3-O-bis[(3R)-3-hydroxytetradecanoyl]-alpha-D-glucosaminyl 1-phosphate + UMP + 2 H(+) [RHEA:25213]
Step 6 of 6: tetraacyldisaccharide 4'-kinase (EC 2.7.1.130). Genes: lpxK (H1S06_06200, A0A7W2AAJ9)
  a lipid A disaccharide + ATP = a lipid IVA + ADP + H(+) [RHEA:67840]
